Ergothioneine biosynthesis in Streptomyces aquilus

Class: Amino-acid biosynthesis. Proteins placed by automatic annotation (unreviewed entries).

Member: L-histidine N(alpha)-methyltransferase (EC 2.1.1.44). Genes: egtD (EJC51_40705, A0A3Q9C4X5)
  L-histidine + 3 S-adenosyl-L-methionine = hercynine + 3 S-adenosyl-L-homocysteine + 3 H(+) [RHEA:38471]
Member: gamma-glutamyl hercynylcysteine S-oxide synthase (EC 1.14.99.50). Genes: egtB (EJC51_40715, A0A3S9IBY4)
  gamma-L-glutamyl-L-cysteine + hercynine + O2 = gamma-L-glutamyl-hercynylcysteine S-oxide + H2O [RHEA:42672]
Member: gamma-glutamyl hercynylcysteine S-oxide hydrolase (EC 3.5.1.118). Genes: egtC (EJC51_40710, A0A3Q9C6G6)
  gamma-L-glutamyl-hercynylcysteine S-oxide + H2O = S-(hercyn-2-yl)-L-cysteine S-oxide + L-glutamate [RHEA:42684]
